Tricarboxylic acid cycle in Lactococcus lactis subsp. lactis

Class: Carbohydrate metabolism. Proteins placed by automatic annotation (unreviewed entries).

Sub-pathway: isocitrate from oxaloacetate
Step 1 of 2: citrate synthase (unknown stereospecificity) (EC 2.3.3.16); citrate (Si)-synthase (EC 2.3.3.1). Genes: Q9RAT5
  oxaloacetate + acetyl-CoA + H2O = citrate + CoA + H(+) [RHEA:16845]
Step 2 of 2: aconitate hydratase (EC 4.2.1.3). Genes: Q9RAT4
  citrate = D-threo-isocitrate [RHEA:10336]
